A KEGG organism pathway
Organism: Mycolicibacterium neoaurum NRRL B-3805 (Prokaryotes > Bacteria > Actinomycetota > Mycolicibacterium)
Derived from the reference map by orthology, which does not show that the pathway is active here.

[Reaction sequence 1 (genes listed for only part of it)]
1) Chorismate <=> Isochorismate (R01717, EC 5.4.4.2). Catalysed by isochorismate synthase: MyAD_08530.
2) Isochorismate => 2-Succinyl-5-enolpyruvyl-6-hydroxy-3-cyclohexene-1-carboxylate. Isochorismate + 2-Oxoglutarate <=> 2-Succinyl-5-enolpyruvyl-6-hydroxy-3-cyclohexene-1-carboxylate + CO2 (R08165, EC 2.2.1.9). Catalysed by 2-succinyl-5-enolpyruvyl-6-hydroxy-3-cyclohexene-1-carboxylate synthase: MyAD_05765.
3) 2-Succinyl-5-enolpyruvyl-6-hydroxy-3-cyclohexene-1-carboxylate => (1R,6R)-6-Hydroxy-2-succinylcyclohexa-2,4-diene-1-carboxylate. Reaction R08166. No gene is listed for this step.
4) (1R,6R)-6-Hydroxy-2-succinylcyclohexa-2,4-diene-1-carboxylate => 2-Succinylbenzoate. 2-Succinylbenzoate + H2O <=> (1R,6R)-6-Hydroxy-2-succinylcyclohexa-2,4-diene-1-carboxylate (R04031, EC 4.2.1.113). Catalysed by o-succinylbenzoate synthase: MyAD_05740, MyAD_14930.
5) 2-Succinylbenzoate => 2-Succinylbenzoyl-CoA. ATP + 2-Succinylbenzoate + CoA <=> AMP + Diphosphate + 2-Succinylbenzoyl-CoA (R04030, EC 6.2.1.26). Catalysed by o-succinylbenzoate---CoA ligase: MyAD_05585.
6) 2-Succinylbenzoyl-CoA <=> 1,4-Dihydroxy-2-naphthoyl-CoA. 2-Succinylbenzoyl-CoA <=> 1,4-Dihydroxy-2-naphthoyl-CoA + H2O (R07263, EC 4.1.3.36). Catalysed by naphthoate synthase: MyAD_05690.
7) 1,4-Dihydroxy-2-naphthoyl-CoA => 1,4-Dihydroxy-2-naphthoate. 1,4-Dihydroxy-2-naphthoyl-CoA + H2O <=> 1,4-Dihydroxy-2-naphthoate + CoA (R07262, EC 3.1.2.28). Catalysed by 1,4-dihydroxy-2-naphthoyl-CoA hydrolase: MyAD_15475.
8) 1,4-Dihydroxy-2-naphthoate + all-trans-Polyprenyl diphosphate => Demethylmenaquinol. all-trans-Polyprenyl diphosphate + 1,4-Dihydroxy-2-naphthoate <=> Demethylmenaquinol + Diphosphate + CO2 (R10757, EC 2.5.1.74). Catalysed by 1,4-dihydroxy-2-naphthoate polyprenyltransferase: MyAD_05495.
9) Demethylmenaquinol => Menaquinol. Demethylmenaquinol + S-Adenosyl-L-methionine <=> Menaquinol + S-Adenosyl-L-homocysteine (R09736, EC 2.1.1.163). Catalysed by demethylmenaquinone methyltransferase / 2-methoxy-6-polyprenyl-1,4-benzoquinol methylase: MyAD_05875.

[Further reactions]
* 2-Methoxy-6-all-trans-polyprenyl-1,4-benzoquinol => 5-Methoxy-2-methyl-3-(all-trans-polyprenyl)benzene-1,4-diol. S-Adenosyl-L-methionine + 2-Methoxy-6-all-trans-polyprenyl-1,4-benzoquinol <=> S-Adenosyl-L-homocysteine + 5-Methoxy-2-methyl-3-(all-trans-polyprenyl)benzene-1,4-diol (R09737, EC 2.1.1.201). Catalysed by demethylmenaquinone methyltransferase / 2-methoxy-6-polyprenyl-1,4-benzoquinol methylase: MyAD_05875.
* Phylloquinone => Phylloquinol. Phylloquinone + NADH + H+ <=> Phylloquinol + NAD+ (R03816, EC 1.6.5.2). Catalysed by NAD(P)H dehydrogenase (quinone): MyAD_13940.
* Menaquinone => Menaquinol. Menaquinone + H+ + NADH <=> Menaquinol + NAD+ (R02964, EC 1.6.5.2). Catalysed by NAD(P)H dehydrogenase (quinone): MyAD_13940.
* 2-Polyprenyl-6-methoxy-1,4-benzoquinone + S-Adenosyl-L-methionine <=> 2-Polyprenyl-3-methyl-6-methoxy-1,4-benzoquinone + S-Adenosyl-L-homocysteine (R08774). Catalysed by demethylmenaquinone methyltransferase / 2-methoxy-6-polyprenyl-1,4-benzoquinol methylase: MyAD_05875.

The pathway described above: Ubiquinone and other terpenoid-quinone biosynthesis - Mycolicibacterium neoaurum NRRL B-3805
KEGG pathway myn00130
Class: Metabolism > Metabolism of cofactors and vitamins
